Organism: Rosellinia necatrix. Proteins placed by automatic annotation (unreviewed entries).

Other members. Genes: SAMD00023353_6200320 (A0A1W2TSE5)

Pathway: L-alanine degradation via transaminase pathway (amino-acid degradation) in Rosellinia necatrix.
